Redox homeostasis > enzymatic reactive oxygen scavenging > superoxide dismutase activities
Lactuca sativa, MapMan bin assignment (PLAZA 5.0)

Identifier: 10.2.1
Parent bin: Redox homeostasis > enzymatic reactive oxygen scavenging
Child terms with annotated genes: Redox homeostasis > enzymatic reactive oxygen scavenging > superoxide dismutase activities > iron superoxide dismutase (FSD) (3); Redox homeostasis > enzymatic reactive oxygen scavenging > superoxide dismutase activities > manganese superoxide dismutase (MSD) (4); Redox homeostasis > enzymatic reactive oxygen scavenging > superoxide dismutase activities > copper/zinc superoxide dismutase (CSD) (3); Redox homeostasis > enzymatic reactive oxygen scavenging > superoxide dismutase activities > copper chaperone (CCS) (1)

Redox homeostasis > enzymatic reactive oxygen scavenging > superoxide dismutase activities > iron superoxide dismutase (FSD) (3):
- Lsat_1_v5_gn_3_34561
- Lsat_1_v5_gn_8_10740
- Lsat_1_v5_gn_8_11600

Redox homeostasis > enzymatic reactive oxygen scavenging > superoxide dismutase activities > manganese superoxide dismutase (MSD) (4):
- Lsat_1_v5_gn_8_13581
- Lsat_1_v5_gn_3_110340
- Lsat_1_v5_gn_3_39001
- Lsat_1_v5_gn_2_125000

Redox homeostasis > enzymatic reactive oxygen scavenging > superoxide dismutase activities > copper/zinc superoxide dismutase (CSD) (3):
Lsat_1_v5_gn_2_58341, Lsat_1_v5_gn_6_16060, Lsat_1_v5_gn_6_43340

Redox homeostasis > enzymatic reactive oxygen scavenging > superoxide dismutase activities > copper chaperone (CCS) (1):
Lsat_1_v5_gn_6_10640
